# Vancomycin resistance - Leuconostoc sp. C2
KEGG pathway lec01502
Organism: Leuconostoc sp. C2 (Prokaryotes > Bacteria > Bacilli > Leuconostoc)
Derived from the reference map by orthology, which does not show that the pathway is active here.
Class: Human Diseases > Drug resistance: antimicrobial

[Genes]
ddl (LGMK_07690): D-alanyl-alanine synthetase [K01921; EC 6.3.2.4]
LGMK_07615: alanine racemase [K01775; EC 5.1.1.1]
LGMK_08205: alanine racemase [K01775; EC 5.1.1.1]
LGMK_06620: UDP-N-acetylmuramoylalanyl-D-glutamyl-2,6-diaminopimelate--D-alanyl-D-alanine ligase [K01929; EC 6.3.2.10]
mraY (LGMK_00600): phospho-N-acetylmuramoyl-pentapeptide-transferase [K01000; EC 2.7.8.13]
murG (LGMK_00610): undecaprenyldiphospho-muramoylpentapeptide beta-N-acetylglucosaminyltransferase [K02563; EC 2.4.1.227]
LGMK_05175: serine-type D-Ala-D-Ala carboxypeptidase [K07260; EC 3.4.17.14]
LGMK_04135: Vancomycin B-type resistance protein vanW [K18346]
